Prephenate biosynthesis in Seinonella peptonophila

Class: Metabolic intermediate biosynthesis. Proteins placed by automatic annotation (unreviewed entries).

Sub-pathway: prephenate from chorismate
Step 1 of 1: chorismate mutase (EC 5.4.99.5). Genes: SAMN05444392_101442 (A0A1M4TF67)
  chorismate = prephenate [RHEA:13897]
